Transport, extracellular in Corynebacterium phoceense DSM 100570
Subsystem of AGORA2 Corynebacterium phoceense DSM 100570, a genome-scale metabolic model of Corynebacterium phoceense DSM 100570, version 2.01. It holds 125 reactions and 88 genes.

1. 1,2 diacylglycerol transport (extracellular to cytoplasm, n-C18:0) (12DGR180ti)
   1,2-Diacyl-sn-glycerol (dioctadecanoyl, n-C18:0) [extracellular space] → 1,2-Diacyl-sn-glycerol (dioctadecanoyl, n-C18:0) [cytosol]

2. Acetaldehyde Reversible Transport (ACALDt)
   Acetaldehyde [extracellular space] ⇌ Acetaldehyde [cytosol]

3. N-Acetyl-D-glucosamine transport via PEP:Pyr PTS (ACGApts), EC 2.7.1.69
   N-acetyl-D-glucosamine [extracellular space] + Phosphoenolpyruvate [cytosol] → N-acetyl-D-glucosamine 6-phosphate(2-) [cytosol] + Pyruvate [cytosol]
   Genes: ptsP [BN9444_RS09910]

4. acetate transporter (ACtr)
   Acetate [extracellular space] ⇌ Acetate [cytosol]

5. L-alanyl-L-aspartate transport via ABC system (ALAASPabc)
   L-alanyl-L-aspartate [extracellular space] + ATP [cytosol] + H2O [cytosol] → ADP [cytosol] + L-alanyl-L-aspartate [cytosol] + H+ [cytosol] + phosphate [cytosol]
   Genes: BN9444_RS00505 or BN9444_RS09380

6. L-alanyl-L-glutamine transport via ABC system (ALAGLNabc)
   L-alanyl-L-glutamine [extracellular space] + ATP [cytosol] + H2O [cytosol] → ADP [cytosol] + L-alanyl-L-glutamine [cytosol] + H+ [cytosol] + phosphate [cytosol]
   Genes: BN9444_RS00505 or BN9444_RS09380

7. L-alanyl-L-glutamate transport via ABC system (ALAGLUabc)
   L-alanyl-L-glutamate [extracellular space] + ATP [cytosol] + H2O [cytosol] → ADP [cytosol] + L-alanyl-L-glutamate [cytosol] + H+ [cytosol] + phosphate [cytosol]
   Genes: BN9444_RS00505 or BN9444_RS09380

8. L-alanylglycine transport via ABC system (ALAGLYabc)
   L-alanylglycine [extracellular space] + ATP [cytosol] + H2O [cytosol] → ADP [cytosol] + L-alanylglycine [cytosol] + H+ [cytosol] + phosphate [cytosol]
   Genes: BN9444_RS00505 or BN9444_RS09380

9. L-alanyl-L-histidine transport via ABC system (ALAHISabc)
   L-alanyl-L-histidine [extracellular space] + ATP [cytosol] + H2O [cytosol] → ADP [cytosol] + L-alanyl-L-histidine [cytosol] + H+ [cytosol] + phosphate [cytosol]
   Genes: BN9444_RS00505 or BN9444_RS09380

10. L-alanyl-L-leucine transport via ABC system (ALALEUabc)
   L-alanyl-L-leucine [extracellular space] + ATP [cytosol] + H2O [cytosol] → ADP [cytosol] + L-alanyl-L-leucine [cytosol] + H+ [cytosol] + phosphate [cytosol]
   Genes: BN9444_RS00505 or BN9444_RS09380

11. L-alanyl-L-threonine transport via ABC system (ALATHRabc)
   L-alanyl-L-threonine [extracellular space] + ATP [cytosol] + H2O [cytosol] → ADP [cytosol] + L-alanyl-L-threonine [cytosol] + H+ [cytosol] + phosphate [cytosol]
   Genes: BN9444_RS00505 or BN9444_RS09380

12. Allatoin transport in via proton symport (ALLTNt2r)
   Allantoin [extracellular space] + H+ [extracellular space] ⇌ Allantoin [cytosol] + H+ [cytosol]
   Genes: BN9444_RS04780

13. arbutin transport via PEP:Pyr PTS (ARBTpts)
   Arbutin [extracellular space] + Phosphoenolpyruvate [cytosol] → Arbutin 6-phosphate [cytosol] + Pyruvate [cytosol]
   Genes: ptsP [BN9444_RS09910]

14. arsenobetaine transport in via proton symport (ARSENBt2)
   Arsenobetaine [extracellular space] + H+ [extracellular space] ⇌ Arsenobetaine [cytosol] + H+ [cytosol]
   Genes: BN9444_RS05360 or BN9444_RS06315

15. L-asparagine reversible transport via proton symport (ASNt2r)
   L-asparagine [extracellular space] + H+ [extracellular space] ⇌ L-asparagine [cytosol] + H+ [cytosol]
   Genes: BN9444_RS08210

16. L-aspartate transport in via proton symport (ASPt2)
   L-aspartate [extracellular space] + H+ [extracellular space] → L-aspartate [cytosol] + H+ [cytosol]

17. L-asparate transport via proton symport (3 H) (ASPt2_3)
   L-aspartate [extracellular space] + 3 H+ [extracellular space] → L-aspartate [cytosol] + 3 H+ [cytosol]
   Genes: BN9444_RS08310 or BN9444_RS08665

18. Transport of (R)-3-hydroxybutanoate [extraorganism-cytosol](passive) (BHBtp)
   (R)-3-hydroxybutyrate [extracellular space] ⇌ (R)-3-hydroxybutyrate [cytosol]
   Genes: BN9444_RS05610

19. Biotin transport via ABC system (BTNabc)
   ATP [cytosol] + Biotin [extracellular space] + H2O [cytosol] → ADP [cytosol] + Biotin [cytosol] + H+ [cytosol] + phosphate [cytosol]
   Genes: BN9444_RS10020 or BN9444_RS10030 or BN9444_RS10025

20. Benzamide transport via proton symport (BZAMt2r)
   Benzamide [extracellular space] + H+ [extracellular space] ⇌ Benzamide [cytosol] + H+ [cytosol]

21. beta-glucuronidase reaction product export Benzoate (BZte)
   benzoate [cytosol] → benzoate [extracellular space]

22. Calcium transport via proton antiport, irreversible (CAt4i)
   calcium(2+) [extracellular space] + H+ [cytosol] → calcium(2+) [cytosol] + H+ [extracellular space]

23. cadmium transport out via ABC system (CD2abc1), EC 3.6.3.3, 3.6.3.46
   ATP [cytosol] + Cadmium [cytosol] + H2O [cytosol] → ADP [cytosol] + Cadmium [extracellular space] + H+ [cytosol] + phosphate [cytosol]
   Genes: BN9444_RS04150

24. cadmium transport out via antiport, reversible (CD2t6r)
   Cadmium [cytosol] + H+ [extracellular space] + potassium [extracellular space] ⇌ Cadmium [extracellular space] + H+ [cytosol] + potassium [cytosol]
   Genes: BN9444_RS03080

25. potassium transport via uniport reversible (facilitated diffusion) (Kt1r)
   potassium [extracellular space] ⇌ potassium [cytosol]

26. Zinc transport out via antiport (ZN2t4)
   H+ [extracellular space] + potassium [extracellular space] + Zinc [cytosol] ⇌ H+ [cytosol] + potassium [cytosol] + Zinc [extracellular space]
   Genes: BN9444_RS03080

27. zinc transport via ABC system (ZNabc), EC 3.6.3.5
   ATP [cytosol] + H2O [cytosol] + Zinc [extracellular space] → ADP [cytosol] + H+ [cytosol] + phosphate [cytosol] + Zinc [cytosol]
   Genes: ((BN9444_RS02200 or BN9444_RS01885 or BN9444_RS07755) and BN9444_RS01880) or BN9444_RS07765 or BN9444_RS01890

28. L-cysteinylglycine transport via ABC system (CGLYabc)
   ATP [cytosol] + L-cysteinylglycine [extracellular space] + H2O [cytosol] → ADP [cytosol] + L-cysteinylglycine [cytosol] + H+ [cytosol] + phosphate [cytosol]
   Genes: BN9444_RS00505 or BN9444_RS09380

29. choline transport via proton symport, reversible (CHLt2r)
   Choline [extracellular space] + H+ [extracellular space] ⇌ Choline [cytosol] + H+ [cytosol]
   Genes: BN9444_RS03645

30. citrate transport in via proton symport (CITt2)
   Citrate [extracellular space] + H+ [extracellular space] → Citrate [cytosol] + H+ [cytosol]
   Genes: BN9444_RS08740

31. Chloride/proton antiport (CLt4r)
   2 Chloride [extracellular space] + H+ [cytosol] ⇌ 2 Chloride [cytosol] + H+ [extracellular space]

32. CO2 Transporter via Diffusion (CO2t)
   CO2 [extracellular space] ⇌ CO2 [cytosol]

33. cobalt transport in/out via permease (no H+) (COBALTt5)
   Co2+ [cytosol] ⇌ Co2+ [extracellular space]
   Genes: corA [BN9444_RS08430]

34. cytosine transport in via proton symport (CSNt2)
   cytosine [extracellular space] + H+ [extracellular space] → cytosine [cytosol] + H+ [cytosol]
   Genes: BN9444_RS04780

35. ethanol reversible transport via proton symport (ETOHt2r)
   Ethanol [extracellular space] + H+ [extracellular space] ⇌ Ethanol [cytosol] + H+ [cytosol]

36. Transport of Iron (Fe2+) (FE2t)
   Fe2+ [extracellular space] → Fe2+ [cytosol]
   Genes: feoB [BN9444_RS09790] or efeU [BN9444_RS14765]

37. iron (III) transport via ABC system (FE3abc), EC 3.6.3.30
   ATP [cytosol] + Fe3+ [extracellular space] + H2O [cytosol] → ADP [cytosol] + Fe3+ [cytosol] + H+ [cytosol] + phosphate [cytosol]

38. iron III transport (FE3t4)
   Fe3+ [extracellular space] → Fe3+ [cytosol]
   Genes: efeO [BN9444_RS14760] and efeB [BN9444_RS06480]

39. formate transport in via proton symport (FORt2r)
   Formate [extracellular space] + H+ [extracellular space] ⇌ Formate [cytosol] + H+ [cytosol]
   Genes: BN9444_RS00345

40. D-fructose transport via PEP:Pyr PTS (FRUpts)
   D-Fructose [extracellular space] + Phosphoenolpyruvate [cytosol] → D-Fructose 1-phosphate [cytosol] + Pyruvate [cytosol]
   Genes: ptsP [BN9444_RS09910] or BN9444_RS09920 or BN9444_RS09920 or BN9444_RS09920

41. fumarate reversible transport via symport (FUMt2r)
   Fumarate [extracellular space] + H+ [extracellular space] ⇌ Fumarate [cytosol] + H+ [cytosol]
   Genes: BN9444_RS08310 or BN9444_RS08665 or BN9444_RS07280

42. Galactitol transport via PEP:Pyr PTS (GALTpts)
   galactitol [extracellular space] + Phosphoenolpyruvate [cytosol] → Galactitol 1-phosphate [cytosol] + Pyruvate [cytosol]
   Genes: ptsP [BN9444_RS09910]

43. D-galactose transport via ABC system (GALabc), EC 3.6.3.17
   ATP [cytosol] + D-Galactose [extracellular space] + H2O [cytosol] → ADP [cytosol] + D-Galactose [cytosol] + H+ [cytosol] + phosphate [cytosol]

44. D-glucosamine transport via PEP:Pyr PTS (GAMpts)
   D-Glucosamine [extracellular space] + Phosphoenolpyruvate [cytosol] → D-Glucosamine 6-phosphate [cytosol] + Pyruvate [cytosol]
   Genes: ptsP [BN9444_RS09910]

45. Glycoaldehydye reversible transport (GCALDt)
   glycolaldehyde [extracellular space] ⇌ glycolaldehyde [cytosol]

46. D-glucose transport via ABC system (GLCabc), EC 3.6.3.17
   ATP [cytosol] + D-glucose [extracellular space] + H2O [cytosol] → ADP [cytosol] + D-glucose [cytosol] + H+ [cytosol] + phosphate [cytosol]

47. D-glucose transport via PEP:Pyr PTS (GLCpts)
   D-glucose [extracellular space] + Phosphoenolpyruvate [cytosol] → D-Glucose 6-phosphate [cytosol] + Pyruvate [cytosol]
   Genes: ptsP [BN9444_RS09910] or BN9444_RS09925

48. L-glutamate transport via ABC system (GLUabc), EC 3.6.3.21
   ATP [cytosol] + L-glutamate [extracellular space] + H2O [cytosol] → ADP [cytosol] + L-glutamate [cytosol] + H+ [cytosol] + phosphate [cytosol]
   Genes: BN9444_RS10000 or gluC [BN9444_RS09995] or BN9444_RS09990

49. Glycyl-L-asparagine transport via ABC system (GLYASNabc)
   ATP [cytosol] + Glycyl-L-asparagine [extracellular space] + H2O [cytosol] → ADP [cytosol] + Glycyl-L-asparagine [cytosol] + H+ [cytosol] + phosphate [cytosol]
   Genes: BN9444_RS00505 or BN9444_RS09380

50. Glycyl-L-aspartate transport via ABC system (GLYASPabc)
   ATP [cytosol] + Glycyl-L-aspartate [extracellular space] + H2O [cytosol] → ADP [cytosol] + Glycyl-L-aspartate [cytosol] + H+ [cytosol] + phosphate [cytosol]
   Genes: BN9444_RS00505 or BN9444_RS09380

51. Glycine betaine transport via proton symport, reversible (GLYBt2r)
   glycine betaine [extracellular space] + H+ [extracellular space] ⇌ glycine betaine [cytosol] + H+ [cytosol]
   Genes: BN9444_RS05360 or BN9444_RS06315

52. Gly-Cys ABC transporter (GLYCYSabc)
   ATP [cytosol] + Gly-Cys [extracellular space] + H2O [cytosol] → ADP [cytosol] + Gly-Cys [cytosol] + H+ [cytosol] + phosphate [cytosol]
   Genes: BN9444_RS00505 or BN9444_RS09380

53. Glycyl-L-glutamine transport via ABC system (GLYGLNabc)
   ATP [cytosol] + Glycyl-L-glutamine [extracellular space] + H2O [cytosol] → ADP [cytosol] + Glycyl-L-glutamine [cytosol] + H+ [cytosol] + phosphate [cytosol]
   Genes: BN9444_RS00505 or BN9444_RS09380

54. Glycyl-L-glutamate transport via ABC system (GLYGLUabc)
   ATP [cytosol] + Glycyl-L-glutamate [extracellular space] + H2O [cytosol] → ADP [cytosol] + Glycyl-L-glutamate [cytosol] + H+ [cytosol] + phosphate [cytosol]
   Genes: BN9444_RS00505 or BN9444_RS09380

55. Transport of Glycylleucine by the Apical Pept1 Amino Acid Transporters (GLYLEUPEPT1tc)
   Glycylleucine [extracellular space] + H+ [extracellular space] → Glycylleucine [cytosol] + H+ [cytosol]
   Genes: BN9444_RS00505 or BN9444_RS09380

56. Glycyl-L-methionine transport via ABC system (GLYMETabc)
   ATP [cytosol] + Glycyl-L-methionine [extracellular space] + H2O [cytosol] → ADP [cytosol] + Glycyl-L-methionine [cytosol] + H+ [cytosol] + phosphate [cytosol]
   Genes: BN9444_RS00505 or BN9444_RS09380

57. Glycyl-L-phenylalanine transport via ABC system (GLYPHEabc)
   ATP [cytosol] + Glycylphenylalanine [extracellular space] + H2O [cytosol] → ADP [cytosol] + Glycylphenylalanine [cytosol] + H+ [cytosol] + phosphate [cytosol]
   Genes: BN9444_RS00505 or BN9444_RS09380

58. Glycyl-L-proline transport via ABC system (GLYPROabc)
   ATP [cytosol] + Glycylproline [extracellular space] + H2O [cytosol] → ADP [cytosol] + Glycylproline [cytosol] + H+ [cytosol] + phosphate [cytosol]
   Genes: BN9444_RS00505 or BN9444_RS09380

59. Glycyl-L-tyrosine transport via ABC system (GLYTYRabc)
   ATP [cytosol] + Glycyl-L-tyrosine [extracellular space] + H2O [cytosol] → ADP [cytosol] + Glycyl-L-tyrosine [cytosol] + H+ [cytosol] + phosphate [cytosol]
   Genes: BN9444_RS00505 or BN9444_RS09380

60. H2O Transport via Diffusion (H2Ot)
   H2O [extracellular space] ⇌ H2O [cytosol]

61. Heme transport via ABC system (HEMEti), EC 3.6.3.41
   ATP [cytosol] + H2O [cytosol] + Protoheme [extracellular space] → ADP [cytosol] + H+ [cytosol] + Protoheme [cytosol] + phosphate [cytosol]

62. Mercury (Hg+2) ABC transporter (HG2abc)
   ATP [cytosol] + H2O [cytosol] + Hg2+ [cytosol] → ADP [cytosol] + H+ [cytosol] + Hg2+ [extracellular space] + phosphate [cytosol]
   Genes: BN9444_RS04150

63. L-histidine reversible transport via proton symport (HISt2r)
   H+ [extracellular space] + L-histidine [extracellular space] ⇌ H+ [cytosol] + L-histidine [cytosol]

64. L-isoleucine reversible transport via proton symport (ILEt2r)
   H+ [extracellular space] + L-isoleucine [extracellular space] ⇌ H+ [cytosol] + L-isoleucine [cytosol]

65. Potassium ABC transporter (Kabc), EC 3.6.3.10, 3.6.3.12
   ATP [cytosol] + H2O [cytosol] + potassium [extracellular space] → ADP [cytosol] + H+ [cytosol] + potassium [cytosol] + phosphate [cytosol]
   Genes: kdpB [BN9444_RS05630] or kdpA [BN9444_RS05635] or BN9444_RS05625

66. lactose transport via ABC system (import) (LCTSabc)
   ATP [cytosol] + H2O [cytosol] + Lactose [extracellular space] → ADP [cytosol] + H+ [cytosol] + Lactose [cytosol] + phosphate [cytosol]

67. L-Lactate Reversible Transport via Proton Symport (L_LACt2r)
   H+ [extracellular space] + L-lactate [extracellular space] ⇌ H+ [cytosol] + L-lactate [cytosol]
   Genes: BN9444_RS07060

68. maltose transport via ABC system (MALTabc), EC 3.6.3.19
   ATP [cytosol] + H2O [cytosol] + Maltose [extracellular space] → ADP [cytosol] + H+ [cytosol] + Maltose [cytosol] + phosphate [cytosol]
   Genes: BN9444_RS05885 or BN9444_RS08510 or BN9444_RS08505 or BN9444_RS05890 or BN9444_RS05880

69. maltose transport via PEP:Pyr PTS (MALTpts)
   Maltose [extracellular space] + Phosphoenolpyruvate [cytosol] → Maltose 6-phosphate [cytosol] + Pyruvate [cytosol]
   Genes: ptsP [BN9444_RS09910]

70. D-malate reversible transport via proton symport (MAL_Dt2r)
   H+ [extracellular space] + D-Malate [extracellular space] ⇌ H+ [cytosol] + D-Malate [cytosol]
   Genes: BN9444_RS07280

71. L-malate reversible transport via proton symport (MALt2r)
   H+ [extracellular space] + L-malate [extracellular space] ⇌ H+ [cytosol] + L-malate [cytosol]
   Genes: BN9444_RS08310 or BN9444_RS08665

72. mannose transport via ABC transporter (MANabc)
   ATP [cytosol] + H2O [cytosol] + D-Mannose [extracellular space] → ADP [cytosol] + H+ [cytosol] + D-Mannose [cytosol] + phosphate [cytosol]

73. D-mannose transport via PEP:Pyr PTS (MANpts)
   D-Mannose [extracellular space] + Phosphoenolpyruvate [cytosol] → D-Mannose 6-phosphate [cytosol] + Pyruvate [cytosol]
   Genes: ptsP [BN9444_RS09910]

74. L-methionyl-L-alanine transport via ABC system (METALAabc)
   ATP [cytosol] + H2O [cytosol] + L-methionyl-L-alanine [extracellular space] → ADP [cytosol] + H+ [cytosol] + L-methionyl-L-alanine [cytosol] + phosphate [cytosol]
   Genes: BN9444_RS00505 or BN9444_RS09380

75. D-methionine transport via ABC system (METDabc)
   ATP [cytosol] + H2O [cytosol] + D-Methionine [extracellular space] → ADP [cytosol] + H+ [cytosol] + D-Methionine [cytosol] + phosphate [cytosol]
   Genes: BN9444_RS06335 and BN9444_RS06345

76. L-methionine S-oxide transport via ABC system (METSOX1abc)
   ATP [cytosol] + H2O [cytosol] + L-Methionine Sulfoxide [extracellular space] → ADP [cytosol] + H+ [cytosol] + L-Methionine Sulfoxide [cytosol] + phosphate [cytosol]
   Genes: BN9444_RS06335 and BN9444_RS06345

77. L-methionine R-oxide transport via ABC system (METSOX2abc)
   ATP [cytosol] + H2O [cytosol] + L-methionine-R-sulfoxide [extracellular space] → ADP [cytosol] + H+ [cytosol] + L-methionine-R-sulfoxide [cytosol] + phosphate [cytosol]
   Genes: BN9444_RS06335 and BN9444_RS06345

78. L-methionine transport via ABC system (METabc)
   ATP [cytosol] + H2O [cytosol] + L-methionine [extracellular space] → ADP [cytosol] + H+ [cytosol] + L-methionine [cytosol] + phosphate [cytosol]
   Genes: (BN9444_RS06335 and BN9444_RS06345) or BN9444_RS06340

79. mannitol transport via PEP:Pyr PTS (MNLpts)
   D-Mannitol [extracellular space] + Phosphoenolpyruvate [cytosol] → D-Mannitol 1-phosphate [cytosol] + Pyruvate [cytosol]
   Genes: ptsP [BN9444_RS09910]

80. manganese transport via ABC system (MNabc), EC 3.6.3.35
   ATP [cytosol] + H2O [cytosol] + Mn2+ [extracellular space] → ADP [cytosol] + H+ [cytosol] + Mn2+ [cytosol] + phosphate [cytosol]
   Genes: BN9444_RS02205 and (BN9444_RS07745 or BN9444_RS02210)

81. manganese transport in via proton symport (MNt2)
   H+ [extracellular space] + Mn2+ [extracellular space] → H+ [cytosol] + Mn2+ [cytosol]
   Genes: BN9444_RS07500

82. Uptake of Nicotinic Acid (NACUP)
   Nicotinate [extracellular space] → Nicotinate [cytosol]

83. Sodium Proton Antiporter (H:Na Is 1:1) (NAt3_1)
   H+ [extracellular space] + Sodium [cytosol] ⇌ H+ [cytosol] + Sodium [extracellular space]
   Genes: (BN9444_RS02950 or BN9444_RS05950) or (BN9444_RS05950 or BN9444_RS02950)

84. Transport of Ammonium ion (NH4tb), EC 3.2.1.18
   Ammonium [extracellular space] ⇌ Ammonium [cytosol]

85. nickel transport via ABC system (NIabc), EC 3.6.3.24
   ATP [cytosol] + H2O [cytosol] + nickel [extracellular space] → ADP [cytosol] + H+ [cytosol] + nickel [cytosol] + phosphate [cytosol]
   Genes: BN9444_RS06395 or (BN9444_RS06390 or BN9444_RS11965) or (BN9444_RS06385 or BN9444_RS11960)

86. nitrite transport in via proton symport, reversible (NO2t2r)
   H+ [extracellular space] + Nitrite [extracellular space] ⇌ H+ [cytosol] + Nitrite [cytosol]
   Genes: BN9444_RS00345 or BN9444_RS07145

87. nitrate transport in via proton symport (NO3t2)
   H+ [extracellular space] + Nitrate [extracellular space] → H+ [cytosol] + Nitrate [cytosol]
   Genes: BN9444_RS07145

88. O2 transport in via diffusion (O2t5i)
   O2 [extracellular space] → O2 [cytosol]

89. Oxalate secretion by diffusion (OXAte)
   oxalate(2-) [cytosol] → oxalate(2-) [extracellular space]

90. Lead (Pb+2) ABC transporter (PBt)
   ATP [cytosol] + H2O [cytosol] + Lead [cytosol] → ADP [cytosol] + H+ [cytosol] + Lead [extracellular space] + phosphate [cytosol]
   Genes: BN9444_RS04150

91. L-phenylalanine reversible transport via proton symport (PHEt2r)
   H+ [extracellular space] + L-phenylalanine [extracellular space] ⇌ H+ [cytosol] + L-phenylalanine [cytosol]

92. phosphate transport via ABC system (PIabc), EC 3.6.3.27
   ATP [cytosol] + H2O [cytosol] + phosphate [extracellular space] → ADP [cytosol] + H+ [cytosol] + 2 phosphate [cytosol]
   Genes: pstB [BN9444_RS01650] or (BN9444_RS01900 or BN9444_RS07300 or BN9444_RS01905 or BN9444_RS13200 or BN9444_RS04200 or BN9444_RS05140 or BN9444_RS04035) or pstA [BN9444_RS01655] or pstC [BN9444_RS01660] or pstS [BN9444_RS01665]

93. Transport of Orthophosphate (PIt6b), EC 3.2.1.18
   H+ [extracellular space] + phosphate [extracellular space] ⇌ H+ [cytosol] + phosphate [cytosol]
   Genes: BN9444_RS09285 or BN9444_RS05910

94. Pantothenate reversible transport via proton symport (PNTOt2)
   H+ [extracellular space] + (R)-Pantothenate [extracellular space] ⇌ H+ [cytosol] + (R)-Pantothenate [cytosol]

95. Diphosphate export via proton symport (PPIt2e)
   H+ [cytosol] + Diphosphate [cytosol] → H+ [extracellular space] + Diphosphate [extracellular space]
   Genes: BN9444_RS09285 or BN9444_RS05910

96. Na+/Proline-L Symporter (PROt4)
   Sodium [extracellular space] + L-proline [extracellular space] → Sodium [cytosol] + L-proline [cytosol]
   Genes: putP [BN9444_RS07000]

97. putrescine transport in via proton symport (PTRCt2)
   H+ [extracellular space] + Putrescine [extracellular space] → H+ [cytosol] + Putrescine [cytosol]

98. riboflavin transport in via proton symport reversible (RIBFLVt2r)
   H+ [extracellular space] + Riboflavin [extracellular space] ⇌ H+ [cytosol] + Riboflavin [cytosol]

99. D-ribose transport via ABC system (RIBabc), EC 3.6.3.17
   ATP [cytosol] + H2O [cytosol] + D-ribose [extracellular space] → ADP [cytosol] + H+ [cytosol] + phosphate [cytosol] + D-ribose [cytosol]
   Genes: BN9444_RS12390 or rbsD [BN9444_RS12400] or BN9444_RS12385 or BN9444_RS12380

100. salicin transport via PEP:Pyr PTS (SALCpts)
   Phosphoenolpyruvate [cytosol] + Salicin [extracellular space] → Pyruvate [cytosol] + Salicin 6-phosphate [cytosol]
   Genes: ptsP [BN9444_RS09910]

101. D sorbitol transport via PEPPyr PTS (SBTpts)
   Phosphoenolpyruvate [cytosol] + D-glucitol [extracellular space] → Pyruvate [cytosol] + D-Sorbitol 6-phosphate [cytosol]
   Genes: ptsP [BN9444_RS09910]

102. L-serine reversible transport via proton symport (SERt2r)
   H+ [extracellular space] + L-serine [extracellular space] ⇌ H+ [cytosol] + L-serine [cytosol]
   Genes: BN9444_RS11460 or BN9444_RS06155

103. Siroheme transport via ABC system (SHEMEabc)
   ATP [cytosol] + H2O [cytosol] + Siroheme [extracellular space] → ADP [cytosol] + H+ [cytosol] + phosphate [cytosol] + Siroheme [cytosol]

104. sulfate transport in via proton symport (SO4t2)
   H+ [extracellular space] + sulfate [extracellular space] ⇌ H+ [cytosol] + sulfate [cytosol]
   Genes: BN9444_RS03360

105. spermidine transport via ABC system (SPMDabc), EC 3.6.3.31
   ATP [cytosol] + H2O [cytosol] + Spermidine [extracellular space] → ADP [cytosol] + H+ [cytosol] + phosphate [cytosol] + Spermidine [cytosol]

106. Succintate transport via proton symport (3 H) (SUCCt2_3)
   3 H+ [extracellular space] + Succinate [extracellular space] → 3 H+ [cytosol] + Succinate [cytosol]
   Genes: BN9444_RS08310 or BN9444_RS08665

107. succinate transport via proton symport (SUCCt2r)
   H+ [extracellular space] + Succinate [extracellular space] ⇌ H+ [cytosol] + Succinate [cytosol]

108. sucrose transport via PEP:Pyr PTS (SUCpts), EC 2.7.1.69
   Phosphoenolpyruvate [cytosol] + Sucrose [extracellular space] → Pyruvate [cytosol] + Sucrose 6-phosphate [cytosol]
   Genes: ptsP [BN9444_RS09910]

109. sulfate transport via ABC system (SULabc), EC 3.6.3.25
   ATP [cytosol] + H2O [cytosol] + sulfate [extracellular space] → ADP [cytosol] + H+ [cytosol] + phosphate [cytosol] + sulfate [cytosol]
   Genes: BN9444_RS04390

110. thiamine transport via ABC system (THMabc)
   ATP [cytosol] + H2O [cytosol] + Thiamin [extracellular space] → ADP [cytosol] + H+ [cytosol] + phosphate [cytosol] + Thiamin [cytosol]
   Genes: BN9444_RS00570 or BN9444_RS00575

111. Thiamine Transport in via Proton Antiport (THMt3)
   H+ [cytosol] + Thiamin [extracellular space] ⇌ H+ [extracellular space] + Thiamin [cytosol]
   Genes: BN9444_RS04780

112. L-threonine reversible transport via proton symport (THRt2r)
   H+ [extracellular space] + L-threonine [extracellular space] ⇌ H+ [cytosol] + L-threonine [cytosol]

113. thymine transport in via proton symport (THYMt2)
   H+ [extracellular space] + Thymine [extracellular space] → H+ [cytosol] + Thymine [cytosol]
   Genes: BN9444_RS09935

114. trehalose transport via PEP:Pyr PTS (TREpts), EC 2.7.1.69
   Phosphoenolpyruvate [cytosol] + Trehalose [extracellular space] → Pyruvate [cytosol] + alpha,alpha-Trehalose 6-phosphate [cytosol]
   Genes: ptsP [BN9444_RS09910]

115. L-tryptophan reversible transport via proton symport (TRPt2r)
   H+ [extracellular space] + L-tryptophan [extracellular space] ⇌ H+ [cytosol] + L-tryptophan [cytosol]

116. uracil transport in via proton symport (URAt2)
   H+ [extracellular space] + uracil [extracellular space] → H+ [cytosol] + uracil [cytosol]
   Genes: BN9444_RS04780 or BN9444_RS09935

117. L-valine reversible transport via proton symport (VALt2r)
   H+ [extracellular space] + L-valine [extracellular space] ⇌ H+ [cytosol] + L-valine [cytosol]

118. xanthine transport in via proton symport (XANt2)
   H+ [extracellular space] + Xanthine [extracellular space] → H+ [cytosol] + Xanthine [cytosol]
   Genes: BN9444_RS13015

119. D-Xylose Reversible Transport (XYLt)
   aldehydo-D-xylose [extracellular space] ⇌ aldehydo-D-xylose [cytosol]
   Genes: BN9444_RS13135

120. Major Facilitator (Mfs) Tcdb:2.A.18.6.3 (r1144)
   L-glutamate [extracellular space] + Sodium [extracellular space] → L-glutamate [cytosol] + Sodium [cytosol]
   Genes: gltS [BN9444_RS00890]

121. Y+Lat2 Utilized Transport (r1667)
   L-arginine [extracellular space] + Ornithine [cytosol] ⇌ L-arginine [cytosol] + Ornithine [extracellular space]
   Genes: BN9444_RS06495

122. Copper transport via ABC system (Cuabc), EC 3.6.3.4
   ATP [cytosol] + Cu2+ [extracellular space] + H2O [cytosol] → ADP [cytosol] + Cu2+ [cytosol] + H+ [cytosol] + phosphate [cytosol]
   Genes: BN9444_RS04150

123. Copper export via ATPase (Cut1), EC 3.6.3, 3.6.3.4
   ATP [cytosol] + Cu2+ [cytosol] + H2O [cytosol] → ADP [cytosol] + Cu2+ [extracellular space] + H+ [cytosol] + phosphate [cytosol]
   Genes: BN9444_RS04150

124. magnesium transport via ABC system (MG2abc), EC 3.6.3.2
   ATP [cytosol] + H2O [cytosol] + magnesium [extracellular space] → ADP [cytosol] + H+ [cytosol] + magnesium [cytosol] + phosphate [cytosol]

125. magnesium transport in/out via permease (no H+) (MGt5)
   magnesium [cytosol] ⇌ magnesium [extracellular space]
   Genes: corA [BN9444_RS08430]

Genes: ptsP, BN9444_RS00505, BN9444_RS09380, BN9444_RS04780, BN9444_RS05360, BN9444_RS06315, BN9444_RS08210, BN9444_RS08310, BN9444_RS08665, BN9444_RS05610, BN9444_RS10020, BN9444_RS10030, BN9444_RS10025, BN9444_RS04150, BN9444_RS03080, BN9444_RS03645, BN9444_RS08740, corA, feoB, efeU, efeO, efeB, BN9444_RS00345, BN9444_RS09920, BN9444_RS07280, BN9444_RS09925, BN9444_RS10000, gluC, BN9444_RS09990, kdpB, kdpA, BN9444_RS05625, BN9444_RS07060, BN9444_RS05885, BN9444_RS08510, BN9444_RS08505, BN9444_RS05890, BN9444_RS05880, BN9444_RS06335, BN9444_RS06345, BN9444_RS06340, BN9444_RS02205, BN9444_RS07745, BN9444_RS02210, BN9444_RS07500, BN9444_RS02950, BN9444_RS05950, BN9444_RS06395, BN9444_RS06390, BN9444_RS11965, BN9444_RS06385, BN9444_RS11960, BN9444_RS07145, pstB, BN9444_RS01900, BN9444_RS07300, BN9444_RS01905, BN9444_RS13200, BN9444_RS04200, BN9444_RS05140, BN9444_RS04035, pstA, pstC, pstS, BN9444_RS09285, BN9444_RS05910, putP, BN9444_RS12390, rbsD, BN9444_RS12385, BN9444_RS12380, BN9444_RS11460, BN9444_RS06155, BN9444_RS03360, BN9444_RS04390, BN9444_RS00570, BN9444_RS00575, BN9444_RS09935, BN9444_RS13015, BN9444_RS13135, BN9444_RS02200, BN9444_RS01885, BN9444_RS07755, BN9444_RS01880, BN9444_RS07765, BN9444_RS01890, gltS, BN9444_RS06495